Inositol phosphate metabolism - Leptospira milleri
KEGG pathway lmil00562
Organism: Leptospira milleri (Prokaryotes > Bacteria > Spirochaetota > Leptospira)
Derived from the reference map by orthology, which does not show that the pathway is active here.
Only part of this genome's gene assignments is listed here.
Class: Metabolism > Carbohydrate metabolism

Reactions:
Glycerone phosphate => D-Glyceraldehyde 3-phosphate. D-Glyceraldehyde 3-phosphate <=> Glycerone phosphate (R01015, EC 5.3.1.1). Catalysed by triosephosphate isomerase (TIM): tpiA (AB3N58_09615).
